Thiamine diphosphate biosynthesis in Geofilum rubicundum JCM 15548

Class: Cofactor biosynthesis. Proteins placed by automatic annotation (unreviewed entries).

Sub-pathway: thiamine phosphate from 4-amino-2-methyl-5-diphosphomethylpyrimidine and 4-methyl-5-(2-phosphoethyl)-thiazole
Step 1 of 1: thiamine phosphate synthase (EC 2.5.1.3). Genes: thiE (JCM15548_13821, A0A0E9M1M5)
  2-[(2R,5Z)-2-carboxy-4-methylthiazol-5(2H)-ylidene]ethyl phosphate + 4-amino-2-methyl-5-(diphosphooxymethyl)pyrimidine + 2 H(+) = thiamine phosphate + CO2 + diphosphate [RHEA:47844]
  2-(2-carboxy-4-methylthiazol-5-yl)ethyl phosphate + 4-amino-2-methyl-5-(diphosphooxymethyl)pyrimidine + 2 H(+) = thiamine phosphate + CO2 + diphosphate [RHEA:47848]
  4-methyl-5-(2-phosphooxyethyl)-thiazole + 4-amino-2-methyl-5-(diphosphooxymethyl)pyrimidine + H(+) = thiamine phosphate + diphosphate [RHEA:22328]

Sub-pathway: thiamine diphosphate from thiamine phosphate
Step 1 of 1: thiamine-phosphate kinase (EC 2.7.4.16). Genes: thiL (JCM15548_35, A0A0E9LRW7), thiL (JCM15548_1851, A0A0E9LT06)
  thiamine phosphate + ATP = thiamine diphosphate + ADP [RHEA:15913]

Not placed at a step:
Member: phosphomethylpyrimidine synthase (EC 4.1.99.17). Genes: thiC (JCM15548_13818, A0A0E9M2V0)
  5-amino-1-(5-phospho-beta-D-ribosyl)imidazole + S-adenosyl-L-methionine = 4-amino-2-methyl-5-(phosphooxymethyl)pyrimidine + CO + 5'-deoxyadenosine + formate + L-methionine + 3 H(+) [RHEA:24840]
Member: thiazole synthase (EC 2.8.1.10). Genes: thiG (JCM15548_13822, A0A0E9M1V0)
  [ThiS sulfur-carrier protein]-C-terminal-Gly-aminoethanethioate + 2-iminoacetate + 1-deoxy-D-xylulose 5-phosphate = [ThiS sulfur-carrier protein]-C-terminal Gly-Gly + 2-[(2R,5Z)-2-carboxy-4-methylthiazol-5(2H)-ylidene]ethyl phosphate + 2 H2O + H(+) [RHEA:26297]
